Pathway: Nucleotide excision repair - Lottia gigantea (owl limpet)
KEGG pathway lgi03420
Organism: Lottia gigantea (owl limpet) (Eukaryotes > Animals > other Protostomes > Mollusks)
The steps and any description are KEGG's general ones. This genome's genes are matched to them by orthology.
Class: Genetic Information Processing > Replication and repair

Nucleotide excision repair (NER) is a mechanism to recognize and repair bulky DNA damage caused by compounds, environmental carcinogens, and exposure to UV-light. In humans hereditary defects in the NER pathway are linked to at least three diseases: xeroderma pigmentosum (XP), Cockayne syndrome (CS), and trichothiodystrophy (TTD). The repair of damaged DNA involves at least 30 polypeptides within two different sub-pathways of NER known as transcription-coupled repair (TCR-NER) and global genome repair (GGR-NER). TCR refers to the expedited repair of lesions located in the actively transcribed strand of genes by RNA polymerase II (RNAP II). In GGR-NER the first step of damage recognition involves XPC-hHR23B complex together with XPE complex (in prokaryotes, uvrAB complex). The following steps of GGR-NER and TCR-NER are similar.

## Genes
  LOTGIDRAFT_206883: hypothetical protein [K03868; EC 2.3.2.32]
  LOTGIDRAFT_187016: hypothetical protein [K10609]
  LOTGIDRAFT_209160: hypothetical protein [K10610]
  LOTGIDRAFT_53959: hypothetical protein [K10140]
  LOTGIDRAFT_132355: hypothetical protein [K10838]
  LOTGIDRAFT_54396: hypothetical protein [K10839]
  LOTGIDRAFT_218790: hypothetical protein [K10840]
  LOTGIDRAFT_233046: hypothetical protein [K10570]
  LOTGIDRAFT_108551: hypothetical protein [K10841]
  LOTGIDRAFT_159535: hypothetical protein [K23720]
  LOTGIDRAFT_223926: hypothetical protein [K03006; EC 2.7.7.6]
  LOTGIDRAFT_131014: hypothetical protein [K03010; EC 2.7.7.6]
  LOTGIDRAFT_197656: hypothetical protein [K03011]
  LOTGIDRAFT_190227: hypothetical protein [K03012]
  LOTGIDRAFT_151960: hypothetical protein [K03013]
  LOTGIDRAFT_134187: hypothetical protein [K03014]
  LOTGIDRAFT_193840: hypothetical protein [K03014]
  LOTGIDRAFT_212320: hypothetical protein [K03015]
  LOTGIDRAFT_109608: hypothetical protein [K03016]
  LOTGIDRAFT_132099: hypothetical protein [K03017]
  LOTGIDRAFT_166689: hypothetical protein [K03007]
  LOTGIDRAFT_133810: hypothetical protein [K03009]
  LOTGIDRAFT_182011: hypothetical protein [K03008]
  LOTGIDRAFT_157426: hypothetical protein [K21987]
  LOTGIDRAFT_208106: hypothetical protein [K02202; EC 2.7.11.22, 2.7.11.23]
  LOTGIDRAFT_230879: hypothetical protein [K10842]
  LOTGIDRAFT_167090: hypothetical protein [K06634]
  LOTGIDRAFT_207144: hypothetical protein [K10843; EC 5.6.2.4]
  LOTGIDRAFT_238022: hypothetical protein [K10844; EC 5.6.2.3]
  LOTGIDRAFT_125133: hypothetical protein [K10845]
  LOTGIDRAFT_207033: hypothetical protein [K03141]
  LOTGIDRAFT_223172: hypothetical protein [K03142]
  LOTGIDRAFT_159336: hypothetical protein [K03143]
  LOTGIDRAFT_219068: hypothetical protein [K03144]
  LOTGIDRAFT_103099: hypothetical protein [K10847]
  LOTGIDRAFT_208727: hypothetical protein [K07466]
  LOTGIDRAFT_237715: hypothetical protein [K10739]
  LOTGIDRAFT_238696: hypothetical protein [K10740]
  LOTGIDRAFT_104289: hypothetical protein [K10848; EC 3.1.-.-]
  LOTGIDRAFT_140017: hypothetical protein [K10849]
  LOTGIDRAFT_194456: hypothetical protein [K02327; EC 2.7.7.7]
  LOTGIDRAFT_106607: hypothetical protein [K02328]
  LOTGIDRAFT_231845: hypothetical protein [K03504]
  LOTGIDRAFT_143010: hypothetical protein [K03505]
  LOTGIDRAFT_217825: hypothetical protein [K02324; EC 2.7.7.7]
  LOTGIDRAFT_218232: hypothetical protein [K02325; EC 2.7.7.7]
  LOTGIDRAFT_238643: hypothetical protein [K02326; EC 2.7.7.7]
  LOTGIDRAFT_89209: hypothetical protein [K03506; EC 2.7.7.7]
  LOTGIDRAFT_185272: hypothetical protein [K04802]
  LOTGIDRAFT_138092: hypothetical protein [K10754]
  LOTGIDRAFT_198206: hypothetical protein [K10755]
  LOTGIDRAFT_228440: hypothetical protein [K10755]
  LOTGIDRAFT_152961: hypothetical protein [K10756]
  LOTGIDRAFT_182182: hypothetical protein [K10756]
  LOTGIDRAFT_183140: hypothetical protein [K10747; EC 6.5.1.1, 6.5.1.6, 6.5.1.7]
